One subsystem of AGORA2 Paeniclostridium sordellii UMC4401, a genome-scale metabolic model of Paeniclostridium sordellii UMC4401, version 2.01: 12 reactions and 12 genes.
Reactions are grouped by the subsystem they have in other AGORA2 strains.

reaction | equation | compartment | EC | gene rule | PMID
Cytosine Deaminase | cytosine + H2O + H+ => Ammonium + uracil | cytoplasm | 3.5.4.1 | Paeniclostridium_sordellii_UMC4401__.RAST.CDS.1626 or Paeniclostridium_sordellii_UMC4401__.RAST.CDS.723 | -
Pyrimidine-Nucleoside Phosphorylase (Uracil) | phosphate + Uridine <=> alpha-D-Ribose 1-phosphate + uracil | cytoplasm | 2.4.2.2, 2.4.2.3 | Paeniclostridium_sordellii_UMC4401__.RAST.CDS.1600 or Paeniclostridium_sordellii_UMC4401__.RAST.CDS.2368 or Paeniclostridium_sordellii_UMC4401__.RAST.CDS.1199 | -
pyrimidine nucleoside phosphorylase cytosine | cytosine + alpha-D-Ribose 1-phosphate <=> Cytidine + phosphate | cytoplasm | 2.4.2.2 | Paeniclostridium_sordellii_UMC4401__.RAST.CDS.1600 or Paeniclostridium_sordellii_UMC4401__.RAST.CDS.2368 | -
Cytidine Deaminase | Cytidine + H2O + H+ => Ammonium + Uridine | cytoplasm | 3.5.4.5 | Paeniclostridium_sordellii_UMC4401__.RAST.CDS.212 | -
DCMP Deaminase | dCMP + H2O + H+ <=> dUMP + Ammonium | cytoplasm | 3.5.4.12 | Paeniclostridium_sordellii_UMC4401__.RAST.CDS.1632 | -
5-Nucleotidase (dUMP) | dUMP + H2O => Deoxyuridine + phosphate | cytoplasm | 3.1.3.5, 3.1.3.89 | Paeniclostridium_sordellii_UMC4401__.RAST.CDS.1633 | -
Deoxycytidine Deaminase | Deoxycytidine + H2O + H+ => Deoxyuridine + Ammonium | cytoplasm | 3.5.4.5 | Paeniclostridium_sordellii_UMC4401__.RAST.CDS.212 | -
Dihydropyrimidinase (5, 6-Dihydrouracil) | 5,6-dihydrouracil + H2O => N-carbamoyl-beta-alaninate + H+ | cytoplasm | 3.5.2.2 | Paeniclostridium_sordellii_UMC4401__.RAST.CDS.2897 | -
Dihydropyrimidinase (Dihydrothymine) | 5,6-dihydrothymine + H2O => 3-Ureidoisobutyrate + H+ | cytoplasm | 3.5.2.2 | Paeniclostridium_sordellii_UMC4401__.RAST.CDS.2897 | -
DUTP Diphosphatase | dUTP + H2O => dUMP + H+ + Diphosphate | cytoplasm | 3.6.1.-, 3.6.1.23, 3.6.1.9 | Paeniclostridium_sordellii_UMC4401__.RAST.CDS.1130 or Paeniclostridium_sordellii_UMC4401__.RAST.CDS.3026 | -
5-Methylcytosine aminohydrolase | 5-Methylcytosine + H2O + H+ => Ammonium + Thymine | cytoplasm | 3.5.4.1 | Paeniclostridium_sordellii_UMC4401__.RAST.CDS.723 or Paeniclostridium_sordellii_UMC4401__.RAST.CDS.1626 | -
P1,P4-Bis(5-nucleosyl)-tetraphosphate nucleotidohydrolase | H2O + P1,P4-Bis(5-uridyl) tetraphosphate; UppppU <=> 2 H+ + UMP + UTP | cytoplasm | 3.6.1.17 | Paeniclostridium_sordellii_UMC4401__.RAST.CDS.203 | -

Subsystem: Pyrimidine catabolism